Pentose and glucuronate interconversion in Photorhabdus asymbiotica subsp. asymbiotica ATCC 43949

Class: Carbohydrate metabolism. Proteins placed by automatic annotation (unreviewed entries).

Member: glucuronate isomerase (EC 5.3.1.12). Genes: uxaC (PAU_00126, C7BGP0)
  D-glucuronate = D-fructuronate [RHEA:13049]
  aldehydo-D-galacturonate = keto-D-tagaturonate [RHEA:27702]
Member: mannonate dehydratase (EC 4.2.1.8). Genes: uxuA (PAU_00120, C7BGN4)
  D-mannonate = 2-dehydro-3-deoxy-D-gluconate + H2O [RHEA:20097]
